# Vesicle trafficking > exocytic trafficking > secretory vesicle trafficking > ECHIDNA-YIP trafficking complex > component ECHIDNA

Organism: Elaeis guineensis
Source: MapMan bin assignment (PLAZA 5.0)

Genes assigned to this bin (2):
- p5.00_sc00033_p0203
- p5.00_sc27977_p0001

Identifier: 22.5.3.2.1
Parent bin: Vesicle trafficking > exocytic trafficking > secretory vesicle trafficking > ECHIDNA-YIP trafficking complex
